EMBL GEMs Mycobacterium arosiense ATCC BAA 1401 DSM 45069: Inorganic Ion Transport and Metabolism
Organism: Mycobacterium arosiense ATCC BAA 1401 DSM 45069
32 reactions and 16 genes.
The model file names no subsystems; reactions are grouped by the subsystem or pathway that their identifiers have in BiGG, VMH, KEGG or MetaCyc, so a group may be only a fragment of its pathway.

1. Calcium (Ca+2) transport out via proton antiport (periplasm)
   Calcium [cytosol] + H+ [periplasm] => H+ [cytosol] + Calcium [periplasm]
   Genes: WP_083067036.1

2. Chloride transport out via proton antiport (2:1) (periplasm)
   H+ [cytosol] + 2 Chloride [periplasm] => 2 Chloride [cytosol] + H+ [periplasm]
   Genes: WP_083063706.1 or WP_083064501.1

3. Cobalt (Co+2) ABC transporter (periplasm)
   ATP [cytosol] + Co2+ [cytosol] + H2O [cytosol] => ADP [cytosol] + H+ [cytosol] + Phosphate [cytosol] + Co2+ [periplasm]
   Genes: WP_080691774.1

4. Cuprous Oxidase (Cu+1), EC 1.16.3
   4 Cu+ + 4 H+ + O2 => 4 Cu2+ + 2 H2O  (periplasm)
   Genes: WP_083063605.1

5. Copper (Cu+2) ABC transporter (periplasm), EC 3.6.3.4
   ATP [cytosol] + Cu2+ [cytosol] + H2O [cytosol] => ADP [cytosol] + H+ [cytosol] + Phosphate [cytosol] + Cu2+ [periplasm]
   Genes: WP_080691774.1

6. Glycosyl transferase
   Enterochelin + UDPglucose => H+ + UDP + Enterobactin monoglycosylated  (cytosol)

7. Glycosyl transferase
   UDPglucose + Enterobactin monoglycosylated => H+ + UDP + Salmochelin-S4  (cytosol)

8. FMNH2-dependent monooxygenase, EC 1.14.14.5
   Reduced FMN + Isethionic acid + O2 => FMN + Glycolaldehyde + H+ + H2O + Sulfite  (cytosol)
   Genes: WP_083066976.1

9. FMNH2-dependent monooxygenase (methanesulfonate), EC 1.14.14.5
   Reduced FMN + Methanesulfonate + O2 => Formaldehyde + FMN + H+ + H2O + Sulfite  (cytosol)
   Genes: WP_083066976.1

10. FMNH2-dependent monooxygenase (ethanesulfonate)
   Ethanesulfonate + Reduced FMN + O2 => Acetaldehyde + FMN + H+ + H2O + Sulfite  (cytosol)
   Genes: WP_083066976.1

11. FMNH2-dependent monooxygenase (butanesulfonate), EC 1.14.14.5
   Butanesulfonate + Reduced FMN + O2 => Butanal + FMN + H+ + H2O + Sulfite  (cytosol)
   Genes: WP_083066976.1

12. FMNH2-dependent monooxygenase (sulfoacetate)
   Reduced FMN + O2 + Sulfoacetate => FMN + Glyoxylate + H+ + H2O + Sulfite  (cytosol)
   Genes: WP_083066976.1

13. Iron (II) transport via ABC system (periplasm)
   ATP [cytosol] + H2O [cytosol] + Fe2+ [periplasm] => ADP [cytosol] + Fe2+ [cytosol] + H+ [cytosol] + Phosphate [cytosol]
   Genes: WP_062894812.1 or WP_083062905.1

14. Iron (II) transport in via proton symport (periplasm)
   Fe2+ [periplasm] + H+ [periplasm] => Fe2+ [cytosol] + H+ [cytosol]
   Genes: WP_083064119.1

15. Ferroxidase, EC 1.16.3.1
   4 Fe2+ + 4 H+ + O2 => 4 Fe3+ + 2 H2O  (periplasm)
   Genes: WP_083063605.1

16. Magnesium (Mg+2) ABC transporter (ubtake, periplasm), EC 3.6.3.2
   ATP [cytosol] + H2O [cytosol] + Magnesium [periplasm] => ADP [cytosol] + H+ [cytosol] + Magnesium [cytosol] + Phosphate [cytosol]
   Genes: WP_083065058.1 or WP_083067436.1

17. Molybdate transport via ABC system (periplasm), EC 3.6.3.29
   ATP [cytosol] + H2O [cytosol] + Molybdate [periplasm] => ADP [cytosol] + H+ [cytosol] + Molybdate [cytosol] + Phosphate [cytosol]

18. Sodium transport out via proton antiport (cytoplasm to periplasm)
   Sodium [cytosol] + H+ [periplasm] => H+ [cytosol] + Sodium [periplasm]
   Genes: WP_083063870.1

19. Ammonia reversible transport (periplasm)
   Ammonium [periplasm] <=> Ammonium [cytosol]
   Genes: none (spontaneous)

20. Nickle (Ni+2) ABC transporter (periplasm), EC 3.6.3.24
   ATP [cytosol] + H2O [cytosol] + Nickel [cytosol] => ADP [cytosol] + H+ [cytosol] + Phosphate [cytosol] + Nickel [periplasm]
   Genes: WP_080691774.1

21. Nitrite transport in via proton symport, reversible (periplasm)
   H+ [periplasm] + Nitrite [periplasm] <=> H+ [cytosol] + Nitrite [cytosol]
   Genes: WP_083063238.1

22. O2 transport via diffusion (periplasm)
   O2 [periplasm] <=> O2 [cytosol]
   Genes: none (spontaneous)

23. Salmochelin S4 Fe III transport via ABC system periplasm
   ATP [cytosol] + H2O [cytosol] + Salmochelin-S4-Fe-III [periplasm] => ADP [cytosol] + H+ [cytosol] + Phosphate [cytosol] + Salmochelin-S4-Fe-III [cytosol]

24. Salmochelin S4 Fe III reduction Fe III unloading
   FADH2 + 2 Salmochelin-S4-Fe-III => FAD + 2 Fe2+ + 2 H+ + 2 Salmochelin-S4  (cytosol)

25. Salmochelin S4 transport secretion periplasm
   H+ [periplasm] + Salmochelin-S4 [periplasm] => H+ [cytosol] + Salmochelin-S4 [extracellular space]

26. Sulfate transport in via proton symport (periplasm to cytoplasm)
   H+ [periplasm] + Sulfate [periplasm] => H+ [cytosol] + Sulfate [cytosol]

27. Cadmium (Cd+2) ABC transporter (periplasm), EC 3.6.3.46
   ATP [cytosol] + Cadmium [cytosol] + H2O [cytosol] => ADP [cytosol] + H+ [cytosol] + Phosphate [cytosol] + Cadmium [periplasm]
   Genes: WP_080691774.1

28. Cadmium (+2) transport in via permease (no H+)
   Cadmium [periplasm] => Cadmium [cytosol]

29. Potassium transport in via proton symport (periplasm)
   H+ [periplasm] + Potassium [periplasm] => H+ [cytosol] + Potassium [cytosol]
   Genes: WP_064879693.1 or WP_083062580.1

30. Potassium transport out via proton antiport (periplasm)
   Potassium [cytosol] + H+ [periplasm] => H+ [cytosol] + Potassium [periplasm]
   Genes: WP_083065547.1

31. Zinc (Zn+2) ABC transporter, efflux (periplasm), EC 3.6.3.5
   ATP [cytosol] + H2O [cytosol] + Zinc [cytosol] => ADP [cytosol] + H+ [cytosol] + Phosphate [cytosol] + Zinc [periplasm]
   Genes: WP_080691774.1

32. Zinc transport in via permease (no H+)
   Zinc [periplasm] => Zinc [cytosol]

Genes: WP_083067036.1, WP_080691774.1, WP_083063706.1, WP_083064501.1, WP_083063605.1, WP_083066976.1, WP_062894812.1, WP_083062905.1, WP_083064119.1, WP_064879693.1, WP_083062580.1, WP_083065547.1, WP_083065058.1, WP_083067436.1, WP_083063870.1, WP_083063238.1